A KEGG organism pathway
Organism: Candidatus Kaiserbacteria bacterium NC_groundwater_79_Ag_B-0.1um_58_26 (Prokaryotes > Bacteria > Bacteria incertae sedis > Bacteria candidate phyla)
Derived from the reference map by orthology, which does not show that the pathway is active here.

Reaction sequence 1 (genes listed for only part of it)
1. beta-D-Glucose 6-phosphate => D-Glucono-1,5-lactone 6-phosphate. beta-D-Glucose 6-phosphate + NADP+ <=> D-Glucono-1,5-lactone 6-phosphate + NADPH + H+ (R02736, EC 1.1.1.363, 1.1.1.49). Catalysed by glucose-6-phosphate 1-dehydrogenase: zwf (HYS26_03655). Alternatively: beta-D-Glucose 6-phosphate + NAD+ <=> D-Glucono-1,5-lactone 6-phosphate + NADH + H+ (R10907, EC 1.1.1.363). Catalysed by glucose-6-phosphate 1-dehydrogenase: zwf.
2. D-Glucono-1,5-lactone 6-phosphate => 6-Phospho-D-gluconate. Reaction R02035. No gene is listed for this step.
3. 6-Phospho-D-gluconate => D-Ribulose 5-phosphate. 6-Phospho-D-gluconate + NADP+ <=> D-Ribulose 5-phosphate + CO2 + NADPH + H+ (R01528, EC 1.1.1.44). Catalysed by 6-phosphogluconate dehydrogenase: gnd (HYS26_03650). Alternatively: 6-Phospho-D-gluconate + NAD+ <=> D-Ribulose 5-phosphate + CO2 + NADH + H+ (R10221, EC 1.1.1.343). Catalysed by 6-phosphogluconate dehydrogenase: gnd.
4. D-Ribulose 5-phosphate <=> D-Xylulose 5-phosphate (R01529, EC 5.1.3.1). Catalysed by ribulose-phosphate 3-epimerase: HYS26_04500.
5. From the product of step 3: D-Ribulose 5-phosphate <=> D-Ribose 5-phosphate. D-Ribose 5-phosphate <=> D-Ribulose 5-phosphate (R01056, EC 5.3.1.6). Catalysed by ribose 5-phosphate isomerase B: HYS26_04505.
6. D-Ribose 5-phosphate + D-Xylulose 5-phosphate <=> Sedoheptulose 7-phosphate + D-Glyceraldehyde 3-phosphate. Sedoheptulose 7-phosphate + D-Glyceraldehyde 3-phosphate <=> D-Ribose 5-phosphate + D-Xylulose 5-phosphate (R01641, EC 2.2.1.1). Catalysed by transketolase: HYS26_04465, HYS26_04470.
7. Sedoheptulose 7-phosphate + D-Glyceraldehyde 3-phosphate <=> D-Erythrose 4-phosphate + D-Fructose 6-phosphate. Reaction R08575. No gene is listed for this step.
8. D-Erythrose 4-phosphate + D-Xylulose 5-phosphate <=> D-Fructose 6-phosphate + D-Glyceraldehyde 3-phosphate. D-Fructose 6-phosphate + D-Glyceraldehyde 3-phosphate <=> D-Erythrose 4-phosphate + D-Xylulose 5-phosphate (R01067, EC 2.2.1.1). Catalysed by transketolase: HYS26_04465, HYS26_04470.
9. D-Fructose 6-phosphate <=> alpha-D-Glucose 6-phosphate. alpha-D-Glucose 6-phosphate <=> D-Fructose 6-phosphate (R13199, EC 5.3.1.9). Catalysed by glucose-6-phosphate isomerase, archaeal: HYS26_03425.
10. alpha-D-Glucose 6-phosphate <=> beta-D-Glucose 6-phosphate (R02739, EC 5.3.1.9). Catalysed by glucose-6-phosphate isomerase, archaeal: HYS26_03425.

Further reactions
  D-Fructose 1,6-bisphosphate <=> D-Glyceraldehyde 3-phosphate. D-Fructose 1,6-bisphosphate <=> Glycerone phosphate + D-Glyceraldehyde 3-phosphate (R01068, EC 4.1.2.13). Catalysed by fructose-bisphosphate aldolase, class I: HYS26_03340.
  D-Ribose 5-phosphate <=> 5-Phospho-alpha-D-ribose 1-diphosphate. ATP + D-Ribose 5-phosphate <=> AMP + 5-Phospho-alpha-D-ribose 1-diphosphate (R01049, EC 2.7.6.1). Catalysed by ribose-phosphate pyrophosphokinase: HYS26_02740.
  D-Fructose 1,6-bisphosphate => D-Fructose 6-phosphate. D-Fructose 1,6-bisphosphate + H2O <=> D-Fructose 6-phosphate + Orthophosphate (R00762, EC 3.1.3.11). Catalysed by fructose-1,6-bisphosphatase II: glpX (HYS26_03335).
  alpha-D-Glucose 6-phosphate <=> beta-D-Fructose 6-phosphate (R02740, EC 5.3.1.9). Catalysed by glucose-6-phosphate isomerase, archaeal: HYS26_03425.
  2-Deoxy-D-ribose 5-phosphate <=> D-Glyceraldehyde 3-phosphate. 2-Deoxy-D-ribose 5-phosphate <=> D-Glyceraldehyde 3-phosphate + Acetaldehyde (R01066, EC 4.1.2.4). Catalysed by deoxyribose-phosphate aldolase: HYS26_04595.

This pathway is Pentose phosphate pathway - Candidatus Kaiserbacteria bacterium NC_groundwater_79_Ag_B-0.1um_58_26.
KEGG pathway kbn00030
Class: Metabolism > Carbohydrate metabolism

Modules complete in this genome
  PRPP biosynthesis, ribose-5P => PRPP (M00005)
